# Ribosome biogenesis in eukaryotes - Ornithinimicrobium cryptoxanthini
KEGG pathway ocp03008
Organism: Ornithinimicrobium cryptoxanthini (Prokaryotes > Bacteria > Actinomycetota > Ornithinimicrobium)
Projected from a reference pathway through KEGG orthologs, so not all of it need apply to this organism.
Class: Genetic Information Processing > Translation

[Genes]
* rnc (NF557_11280): ribonuclease III [K03685; EC 3.1.26.3]
* orn (NF557_12805): oligoribonuclease [K13288; EC 3.1.-.-]
* NF557_07025: serine/threonine protein kinase [K07178; EC 2.7.11.1]
